Urate degradation in Pseudarcicella hirudinis

Class: Purine metabolism. Proteins placed by automatic annotation (unreviewed entries).

Sub-pathway: (S)-allantoin from urate
Step 1 of 3: factor independent urate hydroxylase (EC 1.7.3.3). Genes: SAMN04515674_104377 (A0A1I5S302)
  urate + O2 + H2O = 5-hydroxyisourate + H2O2 [RHEA:21368]
